Organism: Solanum lycopersicum
Source: MapMan bin assignment (PLAZA 5.0)

Genes assigned to this bin (1):
- GCP1

MapMan bin: RNA processing > RNA modification > N6-threonylcarbamoylation > mitochondrial tRNA threonylcarbamoyl transferase
Identifier: 16.5.2.3
Parent bin: RNA processing > RNA modification > N6-threonylcarbamoylation
